Redox homeostasis > thiol-based redox regulation > methionine sulfoxide reductase activities > methionine R-enantiomer sulfoxide reductase (MsrB)
Physcomitrium patens, MapMan bin assignment (PLAZA 5.0)

Identifier: 10.4.4.2
Parent bin: Redox homeostasis > thiol-based redox regulation > methionine sulfoxide reductase activities

Genes assigned to this bin (3):
- LOC112278376 (peptide methionine sulfoxide reductase B5)
- LOC112283983 (peptide methionine sulfoxide reductase B1, chloroplastic)
- LOC112293136 (peptide methionine sulfoxide reductase B5)
